trans-zeatin biosynthesis

Organism: Zea mays CML52
Source: MaizeGDB_E2P2_CML52 E2P2 pathway table (computationally predicted pathway/genome database)

Identifier: PWY-2681
Synonyms: trans-cytokinin biosynthesis; AMP-dependent cytokinin biosynthesis
Pathway class: Cytokinin Biosynthesis
Evidence in the reference record: computational

Summary (from the reference record of this pathway):
General Background Cytokinins play important physiological roles in plants, from promotion of cell division, to release of lateral buds from apical dominance or delay of senescence. Although their biological activity, signal transduction and metabolism have long been studied, much remains to be uncovered of their genetics and biosynthesis [PMID 11337393]. The natural cytokinins are adenine derivatives and can be classified by the configuration of their N6-side chain as either isoprenoid or aromatic cytokinins. The most prevalent cytokinins by far are those with an unsaturated isoprenoid side chain, and in particular those with a trans-hydroxylated N6-side chain, such as trans-zeatin and its derivatives. In terms of biological activity, it would seem that, at least in the plant Arabidopsis thaliana, two cytokinin species: trans-zeatin (tZ) and N6-dimethylallyladenine (iP), are considered to be active forms. By contrast, cis-zeatin (cZ) exhibits only low or no activity in this plant. It has been suggested that cis-zeatin might contribute to the synthesis of trans-zeatin through interconversion by a zeatin cis-trans-isomerase [PMID 12231873]. The biosynthesis of cis-zeatin is described in cis-zeatin biosynthesis. Multiple routes have been proposed for the biosynthesis of trans-zeatin. One pathway is described here. A second, tRNA pathway has been proposed based on the discovery that some tRNA molecules contain an isopentenyl adenosine (iPA) residue at the site adjacent to the anticodon [PMID 402938]. The modification is catalyzed by an enzyme that has been identified in various organisms including Escherichia coli [PMID 4346747], Saccharomyces cerevisiae [PMID 4311031], Lactobacillus acidophilus [PMID 809333], Homo sapiens [PMID 11111046] and Zea mays [PMID 342386]. About This Pathway The pathway thought to produce the majority of de novo cytokinins utilizes dimethylallyl diphosphate and AMP, ADP or ATP as substrates, and proceeds via the intermediate N6-(Δ2-isopentenyl)-adenosine 5'-monophosphate. The isopentenyl group of dimethylallyl diphosphate is transferred to the N6 of AMP, ADP or ATP, resulting in the production of N6-(Δ2-isopentenyl)-adenosine 5'-monophosphate, N6-(Δ2-isopentenyl)-adenosine 5'-diphosphate and N6-(Δ2-isopentenyl)-adenosine 5'-triphosphate, respectively. These reactions are catalyzed by a single enzyme, adenylate isopentenyltransferase. In Arabidopsis thaliana seven IPT genes have been identified [PMID 11313355, 11479373, 12734720]. It has been shown that an enzyme encoded by the LOG gene removes the phosphoribosyl group from N6-(Δ2-isopentenyl)-adenosine 5'-monophosphate, producing N6-dimethylallyladenine, which can be converted to the active trans-zeatin by a single hydroxylation reaction [PMID 17287810]. In addition, another hydroxylase in known to act on N6-(Δ2-isopentenyl)-adenosine 5'-monophosphate, N6-(Δ2-isopentenyl)-adenosine 5'-diphosphate and N6-(Δ2-isopentenyl)-adenosine 5'-triphosphate, converting them to trans-zeatin ribosides [PMID 15280363]. Following the removal of the phosphate groups from the di- and tri-phosphate forms, the product, trans-zeatin riboside monophosphate, is converted to the active form by the LOG-encoded phosphoribohydrolase [PMID 17287810]. Two possible sources exist for the prenyl group: the mevalonate pathway (MVA) and the methylerythritol phosphate pathway (MEP). In Arabidopsis thaliana, the plastidic MEP pathway is at the origin of the trans-zeatin species, whereas the cis-zeatin derivatives use the cytosolic MVA pathway [PMID 14726522].

Reactions in order:
1. H+ + prenyl diphosphate + ATP => N6-(Δ2-isopentenyl)-adenosine 5'-triphosphate + diphosphate (EC 2.5.1.112; RXN-4303)
   enzyme: adenylate dimethylallyltransferase (ADP/ATP-dependent), encoded by Zm00019ab147330, Zm00019ab283070, Zm00019ab347990
2. N6-(Δ2-isopentenyl)-adenosine 5'-triphosphate + dioxygen + a reduced [NADPH-hemoprotein reductase] => trans-zeatin riboside triphosphate + an oxidized [NADPH-hemoprotein reductase] + H2O (EC 1.14.14; RXN-4304)
   no enzyme is linked to this step in the database
3. trans-zeatin riboside triphosphate + H2O => 2 H+ + trans-zeatin riboside diphosphate + phosphate (RXN-4310)
   no enzyme is linked to this step in the database
4. prenyl diphosphate + ADP => N6-(Δ2-isopentenyl)-adenosine 5'-diphosphate + diphosphate (EC 2.5.1.112; RXN-4305)
   no enzyme is linked to this step in the database
5. N6-(Δ2-isopentenyl)-adenosine 5'-diphosphate + dioxygen + a reduced [NADPH-hemoprotein reductase] => trans-zeatin riboside diphosphate + an oxidized [NADPH-hemoprotein reductase] + H2O (EC 1.14.14; RXN-4306)
   no enzyme is linked to this step in the database
6. trans-zeatin riboside diphosphate + H2O => H+ + trans-zeatin riboside monophosphate + phosphate (RXN-4312)
   no enzyme is linked to this step in the database
   follows step 3
7. prenyl diphosphate + AMP => N6-(Δ2-isopentenyl)-adenosine 5'-monophosphate + diphosphate (EC 2.5.1.27; RXN-4307)
   enzyme: adenylate dimethylallyltransferase (AMP-dependent), encoded by Zm00019ab060270, Zm00019ab081970, Zm00019ab092390, Zm00019ab126410, Zm00019ab147330, Zm00019ab202340, Zm00019ab283070, Zm00019ab290930, Zm00019ab347990, Zm00019ab425030
8. N6-(Δ2-isopentenyl)-adenosine 5'-monophosphate + dioxygen + a reduced [NADPH-hemoprotein reductase] => trans-zeatin riboside monophosphate + an oxidized [NADPH-hemoprotein reductase] + H2O (EC 1.14.14; RXN-4308)
   no enzyme is linked to this step in the database
9. trans-zeatin riboside monophosphate + H2O => trans-zeatin + D-ribofuranose 5-phosphate (RXN-4314)
   no enzyme is linked to this step in the database
   follows step 6
10. N6-(Δ2-isopentenyl)-adenosine 5'-monophosphate + H2O => D-ribofuranose 5-phosphate + N6-dimethylallyladenine (EC 3.2.2; RXN-4313)
   no enzyme is linked to this step in the database
   follows step 7
11. N6-dimethylallyladenine + H2O + an oxidized electron carrier => trans-zeatin + a reduced two electron carrier (RXN-4317)
   no enzyme is linked to this step in the database

Genes (10): Zm00019ab147330, Zm00019ab283070, Zm00019ab347990, Zm00019ab060270, Zm00019ab081970, Zm00019ab092390, Zm00019ab126410, Zm00019ab202340, Zm00019ab290930, Zm00019ab425030
